Gluconeogenesis in Streptomyces nodosus

Class: Carbohydrate biosynthesis. Proteins placed by automatic annotation (unreviewed entries).

Member: phosphoenolpyruvate carboxykinase (GTP) (EC 4.1.1.32). Genes: pckG (SNOD_21080, A0A0B5DP72)
  oxaloacetate + GTP = phosphoenolpyruvate + GDP + CO2 [RHEA:10388]
Member: fructose-bisphosphatase (EC 3.1.3.11). Genes: SNOD_21350 (A0A0B5DPB4)
  beta-D-fructose 1,6-bisphosphate + H2O = beta-D-fructose 6-phosphate + phosphate [RHEA:11064]
Member: pyruvate, water dikinase (EC 2.7.9.2). Genes: SNOD_21420 (A0A0B5DF62)
  pyruvate + ATP + H2O = phosphoenolpyruvate + AMP + phosphate + 2 H(+) [RHEA:11364]
Member: glucose-6-phosphate isomerase (EC 5.3.1.9). Genes: pgi (SNOD_09060, A0A0B5DJP5)
  alpha-D-glucose 6-phosphate = beta-D-fructose 6-phosphate [RHEA:11816]
Member: triose-phosphate isomerase (EC 5.3.1.1). Genes: tpiA (SNOD_09075, A0A0B5DG87)
  D-glyceraldehyde 3-phosphate = dihydroxyacetone phosphate [RHEA:18585]
